A KEGG organism pathway
Organism: Opitutus terrae (Prokaryotes > Bacteria > Verrucomicrobiota > Opitutus)
Derived from the reference map by orthology, which does not show that the pathway is active here.

Interactions and regulation (reference wiring, genes placed by orthology):
Oter_0948 [moaD] binds Oter_3531 [moeZR].
Oter_0948 [moaD] activates Oter_0947 [MOCS2B].

Genes:
Oter_1977: Rhodanese domain protein [K01011; EC 2.8.1.1, 2.8.1.2]
Oter_3830: tRNA (5-methylaminomethyl-2-thiouridylate)-methyltransferase [K00566; EC 2.8.1.13]
Oter_0947: molybdopterin biosynthesis MoaE protein [K03635; EC 2.8.1.12]
Oter_0951: molybdenum cofactor biosynthesis protein A [K03639; EC 4.1.99.22]
Oter_0948: thiamineS protein [K03636]
Oter_3531: UBA/THIF-type NAD/FAD binding protein [K21147; EC 2.7.7.80, 2.7.7.-, 2.8.1.11, 2.8.1.-]
Oter_0949: molybdenum cofactor biosynthesis protein C [K03637; EC 4.6.1.17]
Oter_2387: molybdenum cofactor synthesis domain protein [K03831; EC 2.7.7.75]

The pathway described above: Sulfur relay system - Opitutus terrae
KEGG pathway ote04122
Class: Genetic Information Processing > Folding, sorting and degradation

Ubiquitin and ubiquitin-like proteins (Ubls) are signalling messengers that control many cellular functions, such as cell proliferation, apoptosis, and DNA repair. It is suggested that Ub-protein modification evolved from prokaryotic sulfurtransfer systems. Molybdenum cofactor (Moco) and thiamin are sulfur-containing cofactors whose biosynthesis includes a key sulfur transfer step that uses unique sulfur carrier proteins, MoaD and ThiS. Ubiquitin, MoaD, and ThiS are all structurally related proteins whose C-termini are activated through adenylation by homologous E1-like enzymes. s2T biosynthesis may share similar chemistry with Moco and thiamin synthesis. In Saccharomyces cerevisiae, Urm1 and Uba4 function as part of a ubl protein conjugation system, though they have sequence homology to bacterial sulfur-transfer enzymes and the ability to function in sulfur transfer.
